One subsystem of Gut microbiome atlas model msp_0491, a genome-scale metabolic model of unclassified Clostridiales 4 (metagenomic species pangenome msp_0491): 8 reactions.
The model file names no subsystems; reactions are grouped by the subsystem or pathway that their identifiers have in BiGG, VMH, KEGG or MetaCyc, so a group may be only a fragment of its pathway.

1. 5,10-methylenetetrahydrofolate:NADP+ oxidoreductase, EC 1.5.1.5
   NADP + 5-10-Methylenetetrahydrofolate <=> NADPH + 5-10-Methenyltetrahydrofolate  (cytosol)

2. 5,10-Methenyltetrahydrofolate 5-hydrolase(decyclizing), EC 3.5.4.9, 6.3.4.3
   H2O + 5-10-Methenyltetrahydrofolate <=> H+ + 10-Formyltetrahydrofolate  (cytosol)

3. 10-Formyltetrahydrofolate:L-methionyl-tRNA N-formyltransferase, EC 2.1.2.9
   10-Formyltetrahydrofolate + L-Methionyl-tRNA => H+ + Tetrahydrofolate + N-Formylmethionyl-tRNA  (cytosol)

4. Formate:tetrahydrofolate ligase (ADP-forming), EC 3.5.4.9, 6.3.4.3
   ATP + Formate + Tetrahydrofolate => ADP + Phosphate + 10-Formyltetrahydrofolate  (cytosol)

5. 5,6,7,8-Tetrahydrofolate:NAD+ oxidoreductase, EC 1.5.1.3
   2 NAD + Tetrahydrofolate <=> 2 NADH + 2 H+ + Folate  (cytosol)

6. S-Aminomethyldihydrolipoylprotein:(6S)-tetrahydrofolate, EC 2.1.2.10
   H2O + 5-10-Methenyltetrahydrofolate <=> H+ + 5-Formyltetrahydrofolate  (cytosol)

7. rxn03005, EC 2.1.2.2
   H2O + 5-10-Methenyltetrahydrofolate + GAR => 2 H+ + Tetrahydrofolate + N-Formyl-GAR  (cytosol)

8. 5-methyltetrahydrofolate:NAD+ oxidoreductase, EC 1.5.1.20
   NADH + H+ + 5-10-Methylenetetrahydrofolate => NAD + 5-Methyltetrahydrofolate  (cytosol)

Subsystem: One carbon pool by folate